MapMan bin: Protein modification > phosphorylation > TKL protein kinase superfamily > LRR-X protein kinase families
Species: Spirodela polyrhiza
Database: MapMan bin assignment (PLAZA 5.0)
Identifier: 18.4.1.10
Parent bin: Protein modification > phosphorylation > TKL protein kinase superfamily
Child terms with annotated genes: Protein modification > phosphorylation > TKL protein kinase superfamily > LRR-X protein kinase families > protein kinase (LRR-Xa) (3); Protein modification > phosphorylation > TKL protein kinase superfamily > LRR-X protein kinase families > protein kinase (LRR-Xb) (9); Protein modification > phosphorylation > TKL protein kinase superfamily > LRR-X protein kinase families > protein kinase (LRR-Xc) (2)

Protein modification > phosphorylation > TKL protein kinase superfamily > LRR-X protein kinase families > protein kinase (LRR-Xa) (3):
Spipo0G0122000, Spipo12G0009900, Spipo25G0014700

Protein modification > phosphorylation > TKL protein kinase superfamily > LRR-X protein kinase families > protein kinase (LRR-Xb) (9):
- Spipo0G0037300
- Spipo12G0024900
- Spipo14G0003200
- Spipo1G0049700
- Spipo21G0015200
- Spipo2G0092400
- Spipo4G0050100
- Spipo8G0004800
- Spipo9G0040600

Protein modification > phosphorylation > TKL protein kinase superfamily > LRR-X protein kinase families > protein kinase (LRR-Xc) (2):
Spipo2G0072100, Spipo4G0097200
